16bestgem Ectocarpus crouaniorum 2c MALE: glycerol degradation to butanol
Organism: Ectocarpus crouaniorum
6 reactions and 40 genes.

1. 2-Phospho-D-glycerate hydro-lyase (2PGADEHYDRAT-RXN)
   2-phospho-D-glycerate ⇌ phosphoenolpyruvate + H2O  (cytosol)
   Genes: (E_crouaniorum_2c_M_contig35_10721_1) or (E_crouaniorum_2c_M_contig2_5412_1) or (E_crouaniorum_2c_M_contig9_17543_1) or (E_crouaniorum_2c_M_contig24_7406_1)

2. ATP:pyruvate O2-phosphotransferase (PEPDEPHOS-RXN)
   H+ + phosphoenolpyruvate + ADP → pyruvate + ATP  (cytosol)
   Genes: (E_crouaniorum_2c_M_contig35_10723_1) or (E_crouaniorum_2c_M_contig1_83_1) or (E_crouaniorum_2c_M_contig21_6220_1) or (E_crouaniorum_2c_M_contig1_728_1) or (E_crouaniorum_2c_M_contig2_5130_1)

3. 2-Phospho-D-glycerate 2,3-phosphomutase (3PGAREARR-RXN)
   2-phospho-D-glycerate ⇌ 3-phospho-D-glycerate  (cytosol)
   Genes: (E_crouaniorum_2c_M_contig4_11692_1) or (E_crouaniorum_2c_M_contig17_3843_1 and E_crouaniorum_2c_M_contig17_3844_1) or (E_crouaniorum_2c_M_contig50_14404_1) or (E_crouaniorum_2c_M_contig5_13849_1 and E_crouaniorum_2c_M_contig16_3501_1) or (E_crouaniorum_2c_M_contig16_3501_1) or (E_crouaniorum_2c_M_contig34_10384_1) or (E_crouaniorum_2c_M_contig37_11214_1) or (E_crouaniorum_2c_M_contig2_5081_1) or (E_crouaniorum_2c_M_contig13_2349_1) or (E_crouaniorum_2c_M_contig97_17763_1) or (E_crouaniorum_2c_M_contig42_12630_1)

4. ATP:3-phospho-D-glycerate 1-phosphotransferase (PHOSGLYPHOS-RXN)
   3-phospho-D-glycerate + ATP ⇌ 3-phospho-D-glyceroyl phosphate + ADP  (cytosol)
   Genes: (E_crouaniorum_2c_M_contig45_13105_1) or (E_crouaniorum_2c_M_contig3_9114_1) or (E_crouaniorum_2c_M_contig23_7083_1) or (E_crouaniorum_2c_M_contig6_15562_1) or (E_crouaniorum_2c_M_contig19_4707_1) or (E_crouaniorum_2c_M_contig42_12596_1) or (E_crouaniorum_2c_M_contig19_4844_1) or (E_crouaniorum_2c_M_contig53_14738_1) or (E_crouaniorum_2c_M_contig19_4708_1) or (E_crouaniorum_2c_M_contig42_12596_1 and E_crouaniorum_2c_M_contig19_4844_1) or (E_crouaniorum_2c_M_contig19_4707_1 and E_crouaniorum_2c_M_contig19_4708_1) or (E_crouaniorum_2c_M_contig1_459_1 and E_crouaniorum_2c_M_contig3_9114_1 and E_crouaniorum_2c_M_contig1_457_1)

5. D-Glyceraldehyde-3-phosphate:NAD+ oxidoreductase(phosphorylating) (GAPOXNPHOSPHN-RXN)
   D-glyceraldehyde 3-phosphate + phosphate + NAD+ ⇌ H+ + 3-phospho-D-glyceroyl phosphate + NADH  (cytosol)
   Genes: (E_crouaniorum_2c_M_contig63_15933_1) or (E_crouaniorum_2c_M_contig3_9284_1) or (E_crouaniorum_2c_M_contig3_9080_1) or (E_crouaniorum_2c_M_contig13_2261_1) or (E_crouaniorum_2c_M_contig1_379_1) or (E_crouaniorum_2c_M_contig30_9545_1) or (E_crouaniorum_2c_M_contig13_2261_1 and E_crouaniorum_2c_M_contig3_9284_1) or (E_crouaniorum_2c_M_contig25_7461_1)

6. D-Glyceraldehyde-3-phosphate ketol-isomerase (TRIOSEPISOMERIZATION-RXN)
   D-glyceraldehyde 3-phosphate ⇌ glycerone phosphate  (cytosol)
   Genes: (E_crouaniorum_2c_M_contig25_7461_1) or (E_crouaniorum_2c_M_contig17_3785_1) or (E_crouaniorum_2c_M_contig3_9284_1) or (E_crouaniorum_2c_M_contig3_9114_1)

Genes: E_crouaniorum_2c_M_contig35_10721_1, E_crouaniorum_2c_M_contig2_5412_1, E_crouaniorum_2c_M_contig9_17543_1, E_crouaniorum_2c_M_contig24_7406_1, E_crouaniorum_2c_M_contig4_11692_1, E_crouaniorum_2c_M_contig17_3843_1, E_crouaniorum_2c_M_contig17_3844_1, E_crouaniorum_2c_M_contig50_14404_1, E_crouaniorum_2c_M_contig5_13849_1, E_crouaniorum_2c_M_contig16_3501_1, E_crouaniorum_2c_M_contig34_10384_1, E_crouaniorum_2c_M_contig37_11214_1, E_crouaniorum_2c_M_contig2_5081_1, E_crouaniorum_2c_M_contig13_2349_1, E_crouaniorum_2c_M_contig97_17763_1, E_crouaniorum_2c_M_contig42_12630_1, E_crouaniorum_2c_M_contig63_15933_1, E_crouaniorum_2c_M_contig3_9284_1, E_crouaniorum_2c_M_contig3_9080_1, E_crouaniorum_2c_M_contig13_2261_1, E_crouaniorum_2c_M_contig1_379_1, E_crouaniorum_2c_M_contig30_9545_1, E_crouaniorum_2c_M_contig25_7461_1, E_crouaniorum_2c_M_contig35_10723_1, E_crouaniorum_2c_M_contig1_83_1, E_crouaniorum_2c_M_contig21_6220_1, E_crouaniorum_2c_M_contig1_728_1, E_crouaniorum_2c_M_contig2_5130_1, E_crouaniorum_2c_M_contig45_13105_1, E_crouaniorum_2c_M_contig3_9114_1, E_crouaniorum_2c_M_contig23_7083_1, E_crouaniorum_2c_M_contig6_15562_1, E_crouaniorum_2c_M_contig19_4707_1, E_crouaniorum_2c_M_contig42_12596_1, E_crouaniorum_2c_M_contig19_4844_1, E_crouaniorum_2c_M_contig53_14738_1, E_crouaniorum_2c_M_contig19_4708_1, E_crouaniorum_2c_M_contig1_459_1, E_crouaniorum_2c_M_contig1_457_1, E_crouaniorum_2c_M_contig17_3785_1